# Taurine Metabolism (SMP0382004)

Organism: Acinetobacter junii SH205
Category: Metabolite Pathway / Metabolic
Propagated by homology from SMP0000797

## Summary
Taurine enters into the cytoplasm through a taurine ATP-binding cassette (ABC) transporters. Once inside, the enzyme taurine dioxygenase encourages the interaction between taurine, oxoglutaric acid and oxygen resulting in the release of succinic acid, sulfite, aminoacetaldehyde, and carbon dioxide.

## Proteins
Taurine dioxygenase

## Genes in the diagram
tauD, tauA, HMPREF0026_01560, HMPREF0026_01561

## Compounds and other labels in the diagram
Adenosine diphosphate; Adenosine triphosphate; Aminoacetaldehyde; Carbon dioxide; Hydrogen Ion; Oxoglutaric acid; Oxygen; Phosphate; Protein; Succinic acid; Sulfite; Taurine; Water

## Reactions among these elements
1. Taurine + Oxoglutaric acid + Oxygen => Sulfite + Succinic acid + Aminoacetaldehyde + Carbon dioxide; catalysed by taurine dioxygenase